Organism: Carica papaya
Source: MapMan bin assignment (PLAZA 5.0)

Factor (2):
Cpa.g.sc9.120, Cpa.g.sc30.49

Factor (2):
Cpa.g.sc8.4, Cpa.g.sc3091.1

Factor (2):
Cpa.g.sc218.3, Cpa.g.sc29.106

Factor (1):
Cpa.g.sc86.59

MapMan bin: Protein biosynthesis > organelle machinery > translation elongation
Identifier: 17.7.4
Parent bin: Protein biosynthesis > organelle machinery
Child terms with annotated genes: Protein biosynthesis > organelle machinery > translation elongation > elongation factor (EF-Tu) (2); Protein biosynthesis > organelle machinery > translation elongation > elongation factor (EF-Ts) (2); Protein biosynthesis > organelle machinery > translation elongation > elongation factor (EF-G) (2); Protein biosynthesis > organelle machinery > translation elongation > elongation factor (EF-P) (1)
